Organism: Heliomicrobium modesticaldum Ice1 ATCC 51547, genome GCF_000019165.1 (Clostridia); 9 of 16 orthologous groups of one pathway present.

- RpoA, DNA-directed RNA polymerase, alpha subunit/40 kD subunit (COG0202): HM1_RS06425 (WP_012282500.1, 314 aa)
- RpoB, DNA-directed RNA polymerase, beta subunit/140 kD subunit (COG0085): HM1_RS06225 (WP_012282463.1, 1154 aa)
- RpoC, DNA-directed RNA polymerase, beta' subunit/160 kD subunit (COG0086): HM1_RS06230 (WP_012282464.1, 1180 aa)
- RpoD, DNA-directed RNA polymerase, sigma subunit (sigma70/sigma32) (COG0568): HM1_RS08975 (WP_012283054.1, 371 aa)
- RpoE, DNA-directed RNA polymerase specialized sigma subunit, sigma24 family (COG1595): HM1_RS00580 (WP_012281297.1, 121 aa), HM1_RS01100 (WP_012281399.1, 206 aa), HM1_RS03850 (WP_257720230.1, 195 aa), HM1_RS06185 (WP_236995048.1, 242 aa), HM1_RS12970 (WP_236995024.1, 185 aa), HM1_RS13270 (WP_041314013.1, 180 aa), HM1_RS13330 (WP_012283920.1, 159 aa)
- RpoE, DNA-directed RNA polymerase, delta subunit (COG3343): HM1_RS04125 (WP_012282037.1, 132 aa)
- RpoN, DNA-directed RNA polymerase specialized sigma subunit, sigma54 homolog (COG1508): HM1_RS03015 (WP_012281801.1, 433 aa)
- RpoZ, DNA-directed RNA polymerase, subunit K/omega (COG1758): HM1_RS09610 (WP_012283185.1, 69 aa)
- FliA, DNA-directed RNA polymerase specialized sigma subunit (COG1191): HM1_RS08240 (WP_012282894.1, 252 aa), HM1_RS10200 (WP_236995079.1, 263 aa), HM1_RS14200 (WP_012281226.1, 238 aa)
Not found in this genome: RpoEps (COG5503), RpoF (COG1460), RPB5 (COG2012), RPB7 (COG1095), RPB9 (COG1594), RPB11 (COG1761), RPC10 (COG1996)

Pathway or system: RNA polymerase.
